MapMan bin: RNA processing > RNA 5'-end capping > CBP80-CBP20 mRNA Cap-Binding complex (CBC)
Species: Chlamydomonas reinhardtii
Database: MapMan bin assignment (PLAZA 5.0)
Identifier: 16.1.3
Parent bin: RNA processing > RNA 5'-end capping
Child terms with annotated genes: RNA processing > RNA 5'-end capping > CBP80-CBP20 mRNA Cap-Binding complex (CBC) > component CBP80 (1); RNA processing > RNA 5'-end capping > CBP80-CBP20 mRNA Cap-Binding complex (CBC) > component CBP20 (1)

RNA processing > RNA 5'-end capping > CBP80-CBP20 mRNA Cap-Binding complex (CBC) > component CBP80 (1):
- CHLRE_12g524100v5 (uncharacterized protein)

RNA processing > RNA 5'-end capping > CBP80-CBP20 mRNA Cap-Binding complex (CBC) > component CBP20 (1):
- CHLRE_10g437850v5 (uncharacterized protein)
